Iron-sulfur cluster biosynthesis in Pantoea cypripedii

Class: Cofactor biosynthesis. Proteins placed by automatic annotation (unreviewed entries).

Member: cysteine desulfurase (EC 2.8.1.7). Genes: iscS (HA50_14465, A0A1X1EWS3)
  (sulfur carrier)-H + L-cysteine = (sulfur carrier)-SH + L-alanine [RHEA:43892]
Other members. Genes: sufE (HA50_08660, A0A1X1ETT4)
